Carbohydrate metabolism > sucrose metabolism > degradation > invertase activities
Solanum tuberosum, MapMan bin assignment (PLAZA 5.0)

Identifier: 3.1.4.1
Parent bin: Carbohydrate metabolism > sucrose metabolism > degradation
Child terms with annotated genes: Carbohydrate metabolism > sucrose metabolism > degradation > invertase activities > acid beta-fructofuranosidase (CWIN) (8); Carbohydrate metabolism > sucrose metabolism > degradation > invertase activities > acid beta-fructofuranosidase (VIN) (2); Carbohydrate metabolism > sucrose metabolism > degradation > invertase activities > alkaline sucrose-specific invertase (CIN) (8)

Carbohydrate metabolism > sucrose metabolism > degradation > invertase activities > acid beta-fructofuranosidase (CWIN) (8):
LOC102584355, PGSC0003DMG401028252, PGSC0003DMG400008943, LOC102591602, PGSC0003DMG402028252, PGSC0003DMG400008942, PGSC0003DMG400011037, PGSC0003DMG400033142

Carbohydrate metabolism > sucrose metabolism > degradation > invertase activities > acid beta-fructofuranosidase (VIN) (2):
- Pain-1
- LOC102581558 (acid beta-fructofuranosidase)

Carbohydrate metabolism > sucrose metabolism > degradation > invertase activities > alkaline sucrose-specific invertase (CIN) (8):
LOC102582797, LOC102588661, LOC102589904, LOC102591938, LOC102596898, LOC102597157, LOC102597490, LOC102602949
